A KEGG organism pathway
Organism: Lactobacillus kefiranofaciens subsp. kefiranofaciens (Prokaryotes > Bacteria > Bacilli > Lactobacillus)
Projected from a reference pathway through KEGG orthologs, so not all of it need apply to this organism.

## Reaction sequence 1
1) Acetyl-CoA <=> Acetyl phosphate. Acetyl-CoA + Orthophosphate <=> CoA + Acetyl phosphate (R00230, EC 2.3.1.8). Catalysed by phosphate acetyltransferase: eutD (WANG_0948).
2) Acetyl phosphate <=> Acetate. ATP + Acetate <=> ADP + Acetyl phosphate (R00315, EC 2.7.2.1). Catalysed by acetate kinase: ackB (WANG_0287), ackB (WANG_0920), WANG_1398.

## Further reactions
Pyruvate <=> Phosphoenolpyruvate. ATP + Pyruvate + H2O <=> AMP + Phosphoenolpyruvate + Orthophosphate (R00199, EC 2.7.9.2). Catalysed by pyruvate, water dikinase: pps (WANG_0455).
Phosphoenolpyruvate => Pyruvate. ATP + Pyruvate <=> ADP + Phosphoenolpyruvate (R00200, EC 2.7.1.40). Catalysed by pyruvate kinase: WANG_0711.
Acetyl phosphate => Acetate. Acetyl phosphate + H2O <=> Acetate + Orthophosphate (R00317, EC 3.6.1.7). Catalysed by acylphosphatase: acyP (WANG_0264).
Acetyl-CoA => Acetoacetyl-CoA. 2 Acetyl-CoA <=> CoA + Acetoacetyl-CoA (R00238, EC 2.3.1.9). Catalysed by acetyl-CoA C-acetyltransferase: WANG_1021.
Acetyl-CoA => Malonyl-CoA. ATP + Acetyl-CoA + HCO3- <=> ADP + Orthophosphate + Malonyl-CoA (R00742, EC 6.4.1.2). Catalysed by acetyl-CoA carboxylase, biotin carboxylase subunit: WANG_1772; acetyl-CoA carboxylase carboxyl transferase subunit alpha: WANG_1774; acetyl-CoA carboxylase carboxyl transferase subunit beta: WANG_1773; acetyl-CoA carboxylase biotin carboxyl carrier protein: WANG_1770.
(R)-Lactate <=> Pyruvate. (R)-Lactate + NAD+ <=> Pyruvate + NADH + H+ (R00704, EC 1.1.1.28). Catalysed by D-lactate dehydrogenase: WANG_1627.
Oxaloacetate <=> Phosphoenolpyruvate. ATP + Oxaloacetate <=> ADP + Phosphoenolpyruvate + CO2 (R00341, EC 4.1.1.49). Catalysed by phosphoenolpyruvate carboxykinase (ATP): pckA (WANG_1191).
Phosphoenolpyruvate => Pyruvate. Nucleoside triphosphate + Pyruvate <=> NDP + Phosphoenolpyruvate (R02320, EC 2.7.1.40). Catalysed by pyruvate kinase: WANG_0711.
(S)-Malate <=> Fumarate. (S)-Malate <=> Fumarate + H2O (R01082, EC 4.2.1.2). Catalysed by fumarate hydratase, class II: fumC (WANG_0757).
(S)-Lactate <=> Pyruvate. (S)-Lactate + NAD+ <=> Pyruvate + NADH + H+ (R00703, EC 1.1.1.27). Catalysed by L-lactate dehydrogenase: ldh3 (WANG_0270), ldh (WANG_0755), ldh1 (WANG_1884).
Acetaldehyde <=> Acetyl-CoA. Acetaldehyde + CoA + NAD+ <=> Acetyl-CoA + NADH + H+ (R00228, EC 1.2.1.10). Catalysed by acetaldehyde dehydrogenase / alcohol dehydrogenase: WANG_1197.
Ethanol <=> Acetaldehyde. Ethanol + NAD+ <=> Acetaldehyde + NADH + H+ (R00754, EC 1.1.1.1). Catalysed by acetaldehyde dehydrogenase / alcohol dehydrogenase: WANG_1197.

The pathway described above: Pyruvate metabolism - Lactobacillus kefiranofaciens subsp. kefiranofaciens
KEGG pathway lke00620
Class: Metabolism > Carbohydrate metabolism

## Modules complete in this genome
Phosphate acetyltransferase-acetate kinase pathway, acetyl-CoA => acetate (M00579)
